A KEGG organism pathway
Organism: Methylotenera mobilis (Prokaryotes > Bacteria > Betaproteobacteria > Methylotenera)
Genes are placed on KEGG's reference pathway by orthology. The organism may not use every step.

Reaction sequence 1
(1) Glycerone phosphate <=> D-Glyceraldehyde 3-phosphate. D-Glyceraldehyde 3-phosphate <=> Glycerone phosphate (R01015, EC 5.3.1.1). Catalysed by triosephosphate isomerase (TIM): Mmol_1608, Mmol_1626.
(2) D-Glyceraldehyde 3-phosphate <=> 3-Phospho-D-glyceroyl phosphate. D-Glyceraldehyde 3-phosphate + Orthophosphate + NAD+ <=> 3-Phospho-D-glyceroyl phosphate + NADH + H+ (R01061, EC 1.2.1.12). Catalysed by glyceraldehyde 3-phosphate dehydrogenase (phosphorylating): Mmol_1979.
(3) 3-Phospho-D-glyceroyl phosphate <=> 3-Phospho-D-glycerate. ATP + 3-Phospho-D-glycerate <=> ADP + 3-Phospho-D-glyceroyl phosphate (R01512, EC 2.7.2.3). Catalysed by phosphoglycerate kinase: Mmol_1978.
(4) 3-Phospho-D-glycerate <=> 2-Phospho-D-glycerate. 2-Phospho-D-glycerate <=> 3-Phospho-D-glycerate (R01518, EC 5.4.2.12). Catalysed by 2,3-bisphosphoglycerate-independent phosphoglycerate mutase: Mmol_0564.
(5) 2-Phospho-D-glycerate <=> Phosphoenolpyruvate. 2-Phospho-D-glycerate <=> Phosphoenolpyruvate + H2O (R00658, EC 4.2.1.11). Catalysed by enolase 1/2/3: Mmol_1550.
(6) Phosphoenolpyruvate => Pyruvate. ATP + Pyruvate <=> ADP + Phosphoenolpyruvate (R00200, EC 2.7.1.40). Catalysed by pyruvate kinase: Mmol_1977.

Reaction sequence 2
(1) Pyruvate + Thiamin diphosphate => 2-(alpha-Hydroxyethyl)thiamine diphosphate. Pyruvate + Thiamin diphosphate <=> 2-(alpha-Hydroxyethyl)thiamine diphosphate + CO2 (R00014, EC 1.2.4.1). Catalysed by pyruvate dehydrogenase E1 component: Mmol_0653.
(2) 2-(alpha-Hydroxyethyl)thiamine diphosphate + Enzyme N6-(lipoyl)lysine <=> [Dihydrolipoyllysine-residue acetyltransferase] S-acetyldihydrolipoyllysine + Thiamin diphosphate (R03270, EC 1.2.4.1). Catalysed by pyruvate dehydrogenase E1 component: Mmol_0653.
(3) [Dihydrolipoyllysine-residue acetyltransferase] S-acetyldihydrolipoyllysine <=> Acetyl-CoA + Enzyme N6-(dihydrolipoyl)lysine. Acetyl-CoA + Enzyme N6-(dihydrolipoyl)lysine <=> CoA + [Dihydrolipoyllysine-residue acetyltransferase] S-acetyldihydrolipoyllysine (R02569, EC 2.3.1.12). Catalysed by pyruvate dehydrogenase E2 component (dihydrolipoyllysine-residue acetyltransferase): Mmol_0654.
  Alternative to steps 1-3: Pyruvate => Acetyl-CoA. Pyruvate + CoA + NAD+ <=> Acetyl-CoA + CO2 + NADH + H+ (R00209, EC 1.2.1.104). Catalysed by pyruvate dehydrogenase E1 component: Mmol_0653; dihydrolipoyl dehydrogenase: Mmol_0656; pyruvate dehydrogenase E2 component (dihydrolipoyllysine-residue acetyltransferase): Mmol_0654.
(4) Enzyme N6-(dihydrolipoyl)lysine <=> Enzyme N6-(lipoyl)lysine. Enzyme N6-(dihydrolipoyl)lysine + NAD+ <=> Enzyme N6-(lipoyl)lysine + NADH + H+ (R07618, EC 1.8.1.4). Catalysed by dihydrolipoyl dehydrogenase: Mmol_0656.

Reaction sequence 3 (genes listed for only part of it)
(1) alpha-D-Glucose => alpha-D-Glucose 6-phosphate. ATP + alpha-D-Glucose <=> ADP + alpha-D-Glucose 6-phosphate (R01786, EC 2.7.1.2). Catalysed by glucokinase: Mmol_0832.
(2) alpha-D-Glucose 6-phosphate <=> D-Fructose 6-phosphate (R13199, EC 5.3.1.9). Catalysed by glucose-6-phosphate isomerase: Mmol_0827.
(3) D-Fructose 6-phosphate => D-Fructose 1,6-bisphosphate. Reaction R00756 or R05805. No gene is listed for this step.
(4) D-Fructose 1,6-bisphosphate <=> Glycerone phosphate + D-Glyceraldehyde 3-phosphate. Reaction R01068. No gene is listed for this step.
(5) Glycerone phosphate <=> D-Glyceraldehyde 3-phosphate. Reaction R01015 (Mmol_1608, Mmol_1626), as in step 1 of reaction sequence 1.
(6) D-Glyceraldehyde 3-phosphate <=> 3-Phospho-D-glyceroyl phosphate. Reaction R01061 (Mmol_1979), as in step 2 of reaction sequence 1.
(7) 3-Phospho-D-glyceroyl phosphate <=> 3-Phospho-D-glycerate. Reaction R01512 (Mmol_1978), as in step 3 of reaction sequence 1.
(8) 3-Phospho-D-glycerate <=> 2-Phospho-D-glycerate. Reaction R01518 (Mmol_0564), as in step 4 of reaction sequence 1.
(9) 2-Phospho-D-glycerate <=> Phosphoenolpyruvate. Reaction R00658 (Mmol_1550), as in step 5 of reaction sequence 1.
(10) Phosphoenolpyruvate => Pyruvate. Reaction R00200 (Mmol_1977), as in step 6 of reaction sequence 1.

Further reactions
  beta-D-Glucose => beta-D-Glucose 6-phosphate. ATP + beta-D-Glucose <=> ADP + beta-D-Glucose 6-phosphate (R01600, EC 2.7.1.2). Catalysed by glucokinase: Mmol_0832.
  alpha-D-Glucose 6-phosphate <=> beta-D-Glucose 6-phosphate (R02739, EC 5.1.3.15, 5.3.1.9). Catalysed by glucose-6-phosphate 1-epimerase: Mmol_0397; glucose-6-phosphate isomerase: Mmol_0827.
  alpha-D-Glucose 6-phosphate <=> beta-D-Fructose 6-phosphate (R02740, EC 5.3.1.9). Catalysed by glucose-6-phosphate isomerase: Mmol_0827.
  Pyruvate <=> Phosphoenolpyruvate. ATP + Pyruvate + H2O <=> AMP + Phosphoenolpyruvate + Orthophosphate (R00199, EC 2.7.9.2). Catalysed by pyruvate, water dikinase: Mmol_1348.
  Acetate => Acetyl-CoA. ATP + Acetate + CoA <=> AMP + Diphosphate + Acetyl-CoA (R00235, EC 6.2.1.1). Catalysed by acetyl-CoA synthetase: Mmol_0763, Mmol_1379.
  Acetaldehyde <=> Acetate. Acetaldehyde + NADP+ + H2O <=> Acetate + NADPH + H+ (R00711, EC 1.2.1.-). Catalysed by aldehyde dehydrogenase: Mmol_0791.
  Ethanol <=> Acetaldehyde. Ethanol + NADP+ <=> Acetaldehyde + NADPH + H+ (R00746, EC 1.1.1.2). Catalysed by alcohol dehydrogenase (NADP+): Mmol_1813.
  D-Glucose 1-phosphate <=> alpha-D-Glucose 6-phosphate (R00959, EC 5.4.2.2). Catalysed by phosphoglucomutase: Mmol_1563.
  Ethanol <=> Acetaldehyde. Ethanol + 2 Ferricytochrome c <=> 2 Ferrocytochrome c + Acetaldehyde + 2 H+ (R05198, EC 1.1.2.8). Catalysed by alcohol dehydrogenase (cytochrome c): Mmol_1214.

The pathway described above: Glycolysis / Gluconeogenesis - Methylotenera mobilis
KEGG pathway mmb00010
Class: Metabolism > Carbohydrate metabolism

Modules complete in this genome
  Glycolysis, core module involving three-carbon compounds (M00002)
  Pyruvate oxidation, pyruvate => acetyl-CoA (M00307)
